Organism: Pseudoxanthomonas suwonensis. Proteins placed by automatic annotation (unreviewed entries).

Member: phosphatidylglycerol--prolipoprotein diacylglyceryl transferase (EC 2.5.1.145). Genes: lgt (WQ53_04385, A0A0E3YZT5)
  L-cysteinyl-[prolipoprotein] + a 1,2-diacyl-sn-glycero-3-phospho-(1'-sn-glycerol) = an S-1,2-diacyl-sn-glyceryl-L-cysteinyl-[prolipoprotein] + sn-glycerol 1-phosphate + H(+) [RHEA:56712]

Pathway: lipoprotein biosynthesis (diacylglyceryl transfer) (protein modification) in Pseudoxanthomonas suwonensis.
